Organism: Zea mays Il14H
Source: MaizeGDB_E2P2_Il14H E2P2 pathway table (computationally predicted pathway/genome database)

Reactions in order:
1. L-tetrahomomethionine + 2 dioxygen + 2 reduced [NADPH-hemoprotein reductase] => 3 H2O + CO2 + 2 oxidized [NADPH-hemoprotein reductase] + (E)-7-(methylthio)heptanaldoxime (EC 1.14.14)
   no enzyme is linked to this step in the database
2. (E)-7-(methylthio)heptanaldoxime + dioxygen + a reduced [NADPH-hemoprotein reductase] => 1-aci-nitro-7-(methylsulfanyl)heptane + H2O + an oxidized [NADPH-hemoprotein reductase]
   no enzyme is linked to this step in the database
3. 1-aci-nitro-7-(methylsulfanyl)heptane + glutathione => (E)-1-(glutathion-S-yl)-N-hydroxy-ω-(methylsulfanyl)heptan-1-imine + H2O (spontaneous)
4. (E)-1-(glutathion-S-yl)-N-hydroxy-ω-(methylsulfanyl)heptan-1-imine + H2O => (E)-1-(L-cysteinylglycin-S-yl)-N-hydroxy-ω-(methylsulfanyl)heptan-1-imine + L-glutamate (EC 3.4.19.16)
   enzyme: glucosinolate gamma-glutamyl hydrolase, encoded by Zm00028ab054030, Zm00028ab101700, Zm00028ab212530, Zm00028ab223380
5. (E)-1-(L-cysteinylglycin-S-yl)-N-hydroxy-ω-(methylsulfanyl)heptan-1-imine + H2O => 7-(methylthio)heptyl-thiohydroximate + L-seryl-glycine (EC 4.4.1)
   no enzyme is linked to this step in the database
6. UDP-α-D-glucose + 7-(methylthio)heptyl-thiohydroximate => H+ + 6-(methylthio)hexyldesulfoglucosinolate + UDP (EC 2.4.1.195)
   no enzyme is linked to this step in the database
7. 6-(methylthio)hexyldesulfoglucosinolate + 3'-phosphoadenylyl-sulfate => adenosine 3',5'-bisphosphate + H+ + 6-(methylthio)hexyl-glucosinolate (EC 2.8.2)
   enzyme: enzyme, encoded by Zm00028ab053800, Zm00028ab053810
8. 6-(methylthio)hexyl-glucosinolate + dioxygen + NADPH + H+ => 6-methylsulfinylhexyl-glucosinolate + H2O + NADP+ (EC 1.14.13.237)
   enzyme: aliphatic glucosinolate S-oxygenase, encoded by Zm00028ab000450, Zm00028ab023050, Zm00028ab023470, Zm00028ab202420, Zm00028ab306280

Genes (11): Zm00028ab054030, Zm00028ab101700, Zm00028ab212530, Zm00028ab223380, Zm00028ab053800, Zm00028ab053810, Zm00028ab000450, Zm00028ab023050, Zm00028ab023470, Zm00028ab202420, Zm00028ab306280

Pathway name: glucosinolate biosynthesis from tetrahomomethionine

Identifier: PWYQT-4473
Pathway class: Glucosinolate Biosynthesis
Linked pathways: 8-(methylsulfanyl)-2-oxooctanoate -> aliphatic glucosinolate biosynthesis, side chain elongation cycle
Evidence in the reference record: experimental
References: PMID 19483696, 20303821, 18799661

Summary (from the reference record of this pathway):
Glucosinolates are nitrogen and sulfur containing secondary metabolites found mainly in the order Capparales, which includes crop plants such as oilseed rape, and the model plant Arabidopsis of the Brassicaceae family. Glucosinolates play an important role in plant defense. They also give the typical sharp taste and odor to many members of the Brassicaceae family such as mustard. Glucosinolates are derived from amino acids including methionine, phenylalanine and tyrosine, or tryptophan and are grouped into aliphatic, aromatic, and indolic glucosinolates, respectively. Most of our knowledge on glucosinolate metabolism came from studies in Arabidopsis. Arabidopsis accumulates over 30 different glucosinolates, of which the majority are aliphatic glucosinolates derived from chain elongated methionine (range from homomethionine to hexahomomethionine) (compare aliphatic glucosinolate biosynthesis, side chain elongation cycle). The profile of these glucosinolates varies a lot among Arabidopsis ecotypes, a result of allelic variation of the genes involved in glucosinolate biosynthesis. The conversion of aldoxime to thiohydroximate in glucosinolate biosynthesis involves the incorporation of reduced sulfur. Cysteine was previously suggested to be the sulfur-donor. Recent evidence indicates, however, glutathione is more likely to be the sulfur-donating molecule [PMID 19483696].
